Triacylglycerol biosynthesis in Microbacterium endophyticum

Class: Glycerolipid metabolism. Proteins placed by automatic annotation (unreviewed entries).

Member: diacylglycerol O-acyltransferase (EC 2.3.1.20). Genes: FHX49_002530 (A0A7W4YP98)
  an acyl-CoA + a 1,2-diacyl-sn-glycerol = a triacyl-sn-glycerol + CoA [RHEA:10868]
